NADPH repair (eukaryotes)

Organism: Boechera stricta
Source: BstrictaCyc enzyme list, placed on PMN pathways by enzyme name (computationally predicted pathway/genome database)

Identifier: PWY-8137
Pathway class: Generation of Precursor Metabolites and Energy
Expected taxonomic range: Eukaryota
References: PMID 21994945

Summary (from the reference record of this pathway):
NADPHX is a hydrated form of NADPH, where the hydroxyl group is attached at position 6 of the nicotinamide moiety. NAD(P)H spontaneously hydrates to both the (6S)- and (6R)- isomers. NADHX and NADPHX are inhibitors of several dehydrogenases [PMID 9851831] and it is thus important to eliminate them. This is achieved in eukaryotes by the combined action of two enzymes: EC 4.2.1.93, converts (S)-NADPHX back to NADPH at the expense of ATP. Since both (S)-NADPHX and (R)-NADPHX are formed, but the dehydratase can only dehydrate the S-form, a second enzyme, EC 5.1.99.6, epimerizes the R form to a 60:40 ratio of S/R forms [PMID 21994945]. In prokaryotes the two activities are catalyzed by a single bifunctional enzyme. The dehydratase activity of the prokaryotic enzyme is ADP-dependent, unlike the ATP-dependent eukaryotic enzyme [PMID 21994945] (see NADPH repair (prokaryotes)).

Reactions in order:
1. NADPH + H2O => (S)-NADPHX (RXN-20457; spontaneous)
   follows step 2
2. ATP + (S)-NADPHX => NADPH + ADP + phosphate + H+ (EC 4.2.1.93; RXN-13139)
   enzyme: ATP-dependent NADPH-hydrate dehydratase, encoded by Bostr.26527s0290
   follows step 4
3. NADPH + H2O => (R)-NADPHX (RXN-20456; spontaneous)
4. (R)-NADPHX => (S)-NADPHX (EC 5.1.99.6; RXN-13142)
   enzyme: NADPHX epimerase, encoded by Bostr.15774s0134

Genes (2): Bostr.26527s0290, Bostr.15774s0134
